1-deoxy-D-xylulose 5-phosphate biosynthesis in Methylovorus glucosotrophus SIP3-4

Class: Metabolic intermediate biosynthesis. Proteins placed by automatic annotation (unreviewed entries).

Sub-pathway: 1-deoxy-D-xylulose 5-phosphate from D-glyceraldehyde 3-phosphate and pyruvate
Step 1 of 1: 1-deoxy-D-xylulose-5-phosphate synthase (EC 2.2.1.7). Genes: dxs (Msip34_0596, C6X9M4)
  D-glyceraldehyde 3-phosphate + pyruvate + H(+) = 1-deoxy-D-xylulose 5-phosphate + CO2 [RHEA:12605]
